# Cell cycle organisation > cytokinesis > preprophase microtubule organization

Organism: Brassica oleracea
Source: MapMan bin assignment (PLAZA 5.0)

Cell cycle organisation > cytokinesis > preprophase microtubule organization > microtubule-associated protein (MOR1) (2):
- BolC3t14686H
- BolC4t22889H

Cell cycle organisation > cytokinesis > preprophase microtubule organization > TON1-TRM-PP2A (TTP) preprophase band formation complex (32):
BolC3t13524H, BolC9t58992H, BolC8t50631H, BolC2t06906H, BolC7t44001H, BolC2t08772H, BolC9t54290H, BolC3t19588H, BolC1t01166H, BolC4t28476H, BolC5t29608H, BolC7t44005H, BolC7t44003H, BolC4t22004H, BolC6t39455H, BolC6t37445H, BolC9t55137H, BolC8t49505H, BolC7t44006H, BolC9t58658H, BolC9t58774H, BolC9t56056H, BolC8t50986H, BolC8t52425H, BolC4t24964H,
BolC2t06709H, BolC7t42385H, BolC6t37709H, BolC3t16259H, BolC5t35102H, BolC2t09197H, BolC8t51876H

Cell cycle organisation > cytokinesis > preprophase microtubule organization > mitosis division plane protein (TAN1) (2):
BolC1t05700H BolC5t34847H

Cell cycle organisation > cytokinesis > preprophase microtubule organization > microtubule orientation regulator (CLASP) (2):
BolC7t40536H, BolC9t54414H

Cell cycle organisation > cytokinesis > preprophase microtubule organization > microtubule orientation-stabilizing factor (SABRE) (3):
BolC1t03549H, BolC4t26752H, BolC9t55228H

Cell cycle organisation > cytokinesis > preprophase microtubule organization > microtubule-based motor protein (Kinesin-14) (4):
BolC9t56090H BolC2t07783H BolC1t02268H BolC9t57382H

Identifier: 13.4.1
Parent bin: Cell cycle organisation > cytokinesis
Child terms with annotated genes: Cell cycle organisation > cytokinesis > preprophase microtubule organization > microtubule-associated protein (MOR1) (2); Cell cycle organisation > cytokinesis > preprophase microtubule organization > TON1-TRM-PP2A (TTP) preprophase band formation complex (32); Cell cycle organisation > cytokinesis > preprophase microtubule organization > mitosis division plane protein (TAN1) (2); Cell cycle organisation > cytokinesis > preprophase microtubule organization > microtubule orientation regulator (CLASP) (2); Cell cycle organisation > cytokinesis > preprophase microtubule organization > microtubule orientation-stabilizing factor (SABRE) (3); Cell cycle organisation > cytokinesis > preprophase microtubule organization > microtubule-based motor protein (Kinesin-14) (4)
